Guanine degradation in Phalacrocorax carbo

Class: Purine metabolism. Proteins placed by automatic annotation (unreviewed entries).

Sub-pathway: xanthine from guanine
Step 1 of 1: guanine deaminase (EC 3.5.4.3). Genes: N336_04505 (A0A093QW07)
  guanine + H2O + H(+) = xanthine + NH4(+) [RHEA:14665]
